Transport, extracellular in Maribacter thermophilus HT7 2
Subsystem of EMBL GEMs Maribacter thermophilus HT7 2, a genome-scale metabolic model of Maribacter thermophilus HT7 2. It holds 32 reactions and 19 genes.
The model file names no subsystems; reactions are grouped by the subsystem or pathway that their identifiers have in BiGG, VMH, KEGG or MetaCyc, so a group may be only a fragment of its pathway.

1. 4 aminobutyrate reversible transport in via proton symport (ABUTt2r)
   4-Aminobutanoate [extracellular space] + H+ [extracellular space] <-> 4-Aminobutanoate [cytosol] + H+ [cytosol]

2. Acetaldehyde reversible transport (ACALDt)
   Acetaldehyde [extracellular space] <-> Acetaldehyde [cytosol]
   Genes: none (spontaneous)

3. L alanine reversible transport via proton symport (ALAt2r)
   L-Alanine [extracellular space] + H+ [extracellular space] <-> L-Alanine [cytosol] + H+ [cytosol]
   Genes: WP_047244698.1 or WP_047247498.1

4. Alanine-Sodium symporter (ALAt4)
   L-Alanine [extracellular space] + Sodium [extracellular space] -> L-Alanine [cytosol] + Sodium [cytosol]
   Genes: WP_047247498.1

5. D arabinose reversible transport (ARAB_Dt)
   D Arabinose [extracellular space] <-> D Arabinose [cytosol]

6. Citrate transport via succinate antiport (CITt7)
   Succinate [cytosol] + Citrate [extracellular space] -> Citrate [cytosol] + Succinate [extracellular space]
   Genes: WP_047247520.1

7. CO2 transporter via diffusion (CO2t)
   CO2 [extracellular space] <-> CO2 [cytosol]
   Genes: none (spontaneous)

8. Deoxyadenosine transport in via proton symport (DADNt2)
   Deoxyadenosine [extracellular space] + H+ [extracellular space] -> Deoxyadenosine [cytosol] + H+ [cytosol]
   Genes: WP_047247582.1

9. Deoxycytidine transport in via proton symport (DCYTt2)
   Deoxycytidine [extracellular space] + H+ [extracellular space] -> Deoxycytidine [cytosol] + H+ [cytosol]
   Genes: WP_047247582.1

10. Deoxyuridine transport in via proton symport (DURIt2)
   Deoxyuridine [extracellular space] + H+ [extracellular space] -> Deoxyuridine [cytosol] + H+ [cytosol]
   Genes: WP_047247582.1

11. Glyceraldehyde facilitated diffusion (GLYALDt)
   D-Glyceraldehyde [extracellular space] <-> D-Glyceraldehyde [cytosol]
   Genes: WP_047245975.1

12. Glycolate transport via proton symport, reversible (GLYCLTt2r)
   Glycolate [extracellular space] + H+ [extracellular space] <-> Glycolate [cytosol] + H+ [cytosol]

13. Glycerol transport via channel (GLYCt)
   Glycerol [cytosol] <-> Glycerol [extracellular space]
   Genes: WP_047245975.1

14. Glycine reversible transport via proton symport (GLYt2r)
   Glycine [extracellular space] + H+ [extracellular space] <-> Glycine [cytosol] + H+ [cytosol]
   Genes: WP_047247498.1

15. Glutathione transport (GTHRDt2)
   Reduced glutathione [extracellular space] -> Reduced glutathione [cytosol]

16. H2O transport via diffusion (H2Ot)
   H2O [extracellular space] <-> H2O [cytosol]
   Genes: WP_047246155.1 (can also be spontaneous)

17. H2St
   Hydrogen sulfide [extracellular space] <-> Hydrogen sulfide [cytosol]
   Genes: none (spontaneous)

18. L-idonate transport via proton symport, reversible (IDONt2r), EC 3.6.3
   H+ [extracellular space] + L-Idonate [extracellular space] <-> H+ [cytosol] + L-Idonate [cytosol]
   Genes: WP_047247231.1

19. Potassium reversible transport  via proton symport (Kt2r)
   H+ [extracellular space] + Potassium [extracellular space] -> H+ [cytosol] + Potassium [cytosol]
   Genes: WP_047244697.1 or WP_047247661.1 or WP_047248070.1

20. Lactose transport via proton symport (LCTSt)
   H+ [extracellular space] + Lactose [extracellular space] <-> H+ [cytosol] + Lactose [cytosol]

21. Nicotinic acid transport (NACt)
   Nicotinate [extracellular space] -> Nicotinate [cytosol]

22. Sodium proton antiporter  HNA is 11 (NAt3_1)
   Sodium [cytosol] + H+ [extracellular space] -> H+ [cytosol] + Sodium [extracellular space]
   Genes: WP_047244979.1 or WP_047245262.1 or WP_047245599.1

23. Ammonia reversible transport (NH4t)
   Ammonium [extracellular space] <-> Ammonium [cytosol]
   Genes: WP_047246053.1 (can also be spontaneous)

24. O2 transport  diffusion (O2t)
   O2 [extracellular space] <-> O2 [cytosol]
   Genes: none (spontaneous)

25. Phosphate reversible transport via symport (PIt2r)
   H+ [extracellular space] + Phosphate [extracellular space] <-> H+ [cytosol] + Phosphate [cytosol]
   Genes: WP_047247185.1 or WP_047247520.1

26. Pantothenate sodium symporter (PNTOt4)
   Sodium [extracellular space] + (R)-Pantothenate [extracellular space] <-> Sodium [cytosol] + (R)-Pantothenate [cytosol]
   Genes: WP_047246660.1

27. L proline reversible transport via proton symport (PROt2r)
   H+ [extracellular space] + L-Proline [extracellular space] <-> H+ [cytosol] + L-Proline [cytosol]
   Genes: WP_047246965.1

28. Na+/Proline-L symporter (PROt4)
   Sodium [extracellular space] + L-Proline [extracellular space] -> Sodium [cytosol] + L-Proline [cytosol]
   Genes: WP_047244739.1 or WP_047246965.1

29. Spermidine transport out via proton antiport (SPMDt3)
   Spermidine [cytosol] + H+ [extracellular space] -> H+ [cytosol] + Spermidine [extracellular space]
   Genes: WP_047246820.1

30. Thiamine transport in via proton symport (THMt2)
   H+ [extracellular space] + Thiamin [extracellular space] -> H+ [cytosol] + Thiamin [cytosol]

31. Urea transport via facilitate diffusion (UREAt)
   Urea [extracellular space] <-> Urea [cytosol]
   Genes: WP_047245975.1

32. Uridine transport in via proton symport (URIt2)
   H+ [extracellular space] + Uridine [extracellular space] -> H+ [cytosol] + Uridine [cytosol]
   Genes: WP_047247582.1

Genes: WP_047244698.1, WP_047247498.1, WP_047247520.1, WP_047247582.1, WP_047245975.1, WP_047246155.1, WP_047247231.1, WP_047244697.1, WP_047247661.1, WP_047248070.1, WP_047244979.1, WP_047245262.1, WP_047245599.1, WP_047246053.1, WP_047247185.1, WP_047246660.1, WP_047246965.1, WP_047244739.1, WP_047246820.1